ADP-L-glycero-beta-D-manno-heptose biosynthesis in Puniceispirillum marinum (SeqCode)

Class: Nucleotide-sugar biosynthesis. Proteins placed by automatic annotation (unreviewed entries).

Sub-pathway: ADP-L-glycero-beta-D-manno-heptose from D-glycero-beta-D-manno-heptose 7-phosphate
Step 1 of 4: D-glycero-beta-D-manno-heptose-7-phosphate kinase (EC 2.7.1.167); D-glycero-beta-D-manno-heptose 1-phosphate adenylyltransferase (EC 2.7.7.70). Genes: hldE (SAR116_0704, D5BRQ0)
  D-glycero-beta-D-manno-heptose 7-phosphate + ATP = D-glycero-beta-D-manno-heptose 1,7-bisphosphate + ADP + H(+) [RHEA:27473]
  D-glycero-beta-D-manno-heptose 1-phosphate + ATP + H(+) = ADP-D-glycero-beta-D-manno-heptose + diphosphate [RHEA:27465]
